MapMan bin: Chromatin organisation > DNA methylation > RNA-independent DNA methylation > DNA chromomethylase (CMT)
Species: Setaria viridis
Database: MapMan bin assignment (PLAZA 5.0)
Identifier: 12.5.2.4
Parent bin: Chromatin organisation > DNA methylation > RNA-independent DNA methylation

Genes assigned to this bin (3):
- LOC117838497 (DNA (cytosine-5)-methyltransferase 3)
- LOC117837739 (DNA (cytosine-5)-methyltransferase CMT1)
- LOC117848530 (DNA (cytosine-5)-methyltransferase CMT2)
